Organism: Rattus norvegicus (translated from human by orthology)

Regulation collected from pathway and interaction resources:
A0A0G2JSI8 regulates transcription of [this gene product] [HTRIdb; PMID 20610535]
A0A8I6AMA1 induces transcription of [this gene product] [HTRI, HTRIdb, DoRothEA confidence D; PMID 16093321]
Binding partners, no direction known: Mlh1 [BioGRID, HINT, HPRD, IntAct, Lit-BM-17; PMID 24443562, 11292842, 27229929, 33961781, 10615123]; Msh4 [HINT, HPRD; PMID 12095912, 32814904]

Target: A6JE18
Identifier: A6JE18